Lysine biosynthesis - Nitrosospira lacus
KEGG pathway nlc00300
Organism: Nitrosospira lacus (Prokaryotes > Bacteria > Betaproteobacteria > Nitrosospira)
The steps and any description are KEGG's general ones. This genome's genes are matched to them by orthology.
Class: Metabolism > Amino acid metabolism

Lysine biosynthesis, succinyl-DAP pathway, aspartate => lysine (module M00016, complete in this genome)
1) L-Aspartate => 4-Phospho-L-aspartate. ATP + L-Aspartate <=> ADP + 4-Phospho-L-aspartate (R00480, EC 2.7.2.4). Catalysed by aspartate kinase: EBAPG3_007030.
2) 4-Phospho-L-aspartate => L-Aspartate 4-semialdehyde. L-Aspartate 4-semialdehyde + Orthophosphate + NADP+ <=> 4-Phospho-L-aspartate + NADPH + H+ (R02291, EC 1.2.1.11). Catalysed by aspartate-semialdehyde dehydrogenase: asd (EBAPG3_007150).
3) L-Aspartate 4-semialdehyde => (2S,4S)-4-Hydroxy-2,3,4,5-tetrahydrodipicolinate. L-Aspartate 4-semialdehyde + Pyruvate <=> (2S,4S)-4-Hydroxy-2,3,4,5-tetrahydrodipicolinate + H2O (R10147, EC 4.3.3.7). Catalysed by 4-hydroxy-tetrahydrodipicolinate synthase: EBAPG3_007455.
4) (2S,4S)-4-Hydroxy-2,3,4,5-tetrahydrodipicolinate => 2,3,4,5-Tetrahydrodipicolinate. 2,3,4,5-Tetrahydrodipicolinate + NAD+ + H2O <=> (2S,4S)-4-Hydroxy-2,3,4,5-tetrahydrodipicolinate + NADH + H+ (R04198, EC 1.17.1.8). Catalysed by 4-hydroxy-tetrahydrodipicolinate reductase: EBAPG3_004390. Alternatively: 2,3,4,5-Tetrahydrodipicolinate + NADP+ + H2O <=> (2S,4S)-4-Hydroxy-2,3,4,5-tetrahydrodipicolinate + NADPH + H+ (R04199, EC 1.17.1.8). Catalysed by 4-hydroxy-tetrahydrodipicolinate reductase: EBAPG3_004390.
5) 2,3,4,5-Tetrahydrodipicolinate => N-Succinyl-2-L-amino-6-oxoheptanedioate. Succinyl-CoA + 2,3,4,5-Tetrahydrodipicolinate + H2O <=> CoA + N-Succinyl-2-L-amino-6-oxoheptanedioate (R04365, EC 2.3.1.117). Catalysed by 2,3,4,5-tetrahydropyridine-2,6-dicarboxylate N-succinyltransferase: dapD (EBAPG3_011950).
6) N-Succinyl-2-L-amino-6-oxoheptanedioate <=> N-Succinyl-LL-2,6-diaminoheptanedioate. N-Succinyl-LL-2,6-diaminoheptanedioate + 2-Oxoglutarate <=> N-Succinyl-2-L-amino-6-oxoheptanedioate + L-Glutamate (R04475, EC 2.6.1.17). Catalysed by acetylornithine/N-succinyldiaminopimelate aminotransferase: EBAPG3_012770; N-succinyldiaminopimelate aminotransferase: EBAPG3_011945.
7) N-Succinyl-LL-2,6-diaminoheptanedioate => LL-2,6-Diaminoheptanedioate. N-Succinyl-LL-2,6-diaminoheptanedioate + H2O <=> Succinate + LL-2,6-Diaminoheptanedioate (R02734, EC 3.5.1.18). Catalysed by succinyl-diaminopimelate desuccinylase: EBAPG3_011955.
8) LL-2,6-Diaminoheptanedioate <=> meso-2,6-Diaminoheptanedioate (R02735, EC 5.1.1.7). Catalysed by diaminopimelate epimerase: EBAPG3_003665.
9) meso-2,6-Diaminoheptanedioate => L-Lysine. meso-2,6-Diaminoheptanedioate <=> L-Lysine + CO2 (R00451, EC 4.1.1.20). Catalysed by diaminopimelate decarboxylase: EBAPG3_003080, lysA (EBAPG3_004860).

Further reactions
meso-2,6-Diaminoheptanedioate => UDP-N-acetylmuramoyl-L-alanyl-gamma-D-glutamyl-meso-2,6-diaminopimelate. ATP + UDP-N-acetylmuramoyl-L-alanyl-D-glutamate + meso-2,6-Diaminoheptanedioate <=> ADP + Orthophosphate + UDP-N-acetylmuramoyl-L-alanyl-gamma-D-glutamyl-meso-2,6-diaminopimelate (R02788, EC 6.3.2.13). Catalysed by UDP-N-acetylmuramoyl-L-alanyl-D-glutamate--2,6-diaminopimelate ligase: EBAPG3_000845.
UDP-N-acetylmuramoyl-L-alanyl-gamma-D-glutamyl-meso-2,6-diaminopimelate => UDP-N-acetylmuramoyl-L-alanyl-D-glutamyl-6-carboxy-L-lysyl-D-alanyl-D-alanine. ATP + UDP-N-acetylmuramoyl-L-alanyl-gamma-D-glutamyl-meso-2,6-diaminopimelate + D-Alanyl-D-alanine <=> ADP + Orthophosphate + UDP-N-acetylmuramoyl-L-alanyl-D-glutamyl-6-carboxy-L-lysyl-D-alanyl-D-alanine (R04617, EC 6.3.2.10). Catalysed by UDP-N-acetylmuramoyl-tripeptide--D-alanyl-D-alanine ligase: EBAPG3_000840.
L-Homoserine <=> L-Aspartate 4-semialdehyde. L-Homoserine + NAD+ <=> L-Aspartate 4-semialdehyde + NADH + H+ (R01773, EC 1.1.1.3). Catalysed by homoserine dehydrogenase: EBAPG3_007380.
L-Homoserine <=> L-Aspartate 4-semialdehyde. L-Homoserine + NADP+ <=> L-Aspartate 4-semialdehyde + NADPH + H+ (R01775, EC 1.1.1.3). Catalysed by homoserine dehydrogenase: EBAPG3_007380.

Modules complete in this genome
Lysine biosynthesis, succinyl-DAP pathway, aspartate => lysine (M00016)
